# Protein processing in endoplasmic reticulum - Rhodococcus sp. 008
KEGG pathway rhod04141
Organism: Rhodococcus sp. 008 (Prokaryotes > Bacteria > Actinomycetota > Rhodococcus)
Genes are placed on KEGG's reference pathway by orthology. The organism may not use every step.
Class: Genetic Information Processing > Folding, sorting and degradation

Genes
  AOT96_05090: molecular chaperone HtpG [K04079]
  AOT96_09495: heat-shock protein Hsp20 [K13993]
  AOT96_16670: heat-shock protein Hsp20 [K13993]
  AOT96_32500: heat-shock protein Hsp20 [K13993]
  AOT96_32750: hypothetical protein [K13993]
